A KEGG organism pathway
Organism: Camponotus floridanus (Florida carpenter ant) (Eukaryotes > Animals > Insects > Hymenoptera)
Derived from the reference map by orthology, which does not show that the pathway is active here.

## Reactions
* Phenylpyruvate <=> L-Phenylalanine. L-Phenylalanine + 2-Oxoglutarate <=> Phenylpyruvate + L-Glutamate (R00694, EC 2.6.1.1, 2.6.1.5). Catalysed by tyrosine aminotransferase: Tat (105254667); aspartate aminotransferase, cytoplasmic: Got1 (105251033); aspartate aminotransferase, mitochondrial: Got2 (105252514).
* 3-(4-Hydroxyphenyl)pyruvate <=> L-Tyrosine. L-Tyrosine + 2-Oxoglutarate <=> 3-(4-Hydroxyphenyl)pyruvate + L-Glutamate (R00734, EC 2.6.1.1, 2.6.1.5). Catalysed by tyrosine aminotransferase: Tat; aspartate aminotransferase, cytoplasmic: Got1; aspartate aminotransferase, mitochondrial: Got2.
* L-Phenylalanine => L-Tyrosine. Tetrahydrobiopterin + L-Phenylalanine + Oxygen <=> Dihydrobiopterin + L-Tyrosine + H2O (R01795, EC 1.14.16.1). Catalysed by phenylalanine-4-hydroxylase: Hn (105257274).

Name of this pathway: Phenylalanine, tyrosine and tryptophan biosynthesis - Camponotus floridanus (Florida carpenter ant)
KEGG pathway cfo00400
Class: Metabolism > Amino acid metabolism
